# Glycine, serine and threonine metabolism - Methylosinus sporium
KEGG pathway mspr00260
Organism: Methylosinus sporium (Prokaryotes > Bacteria > Alphaproteobacteria > Methylosinus)
The steps and any description are KEGG's general ones. This genome's genes are matched to them by orthology.
Only part of this genome's gene assignments is listed here.
Class: Metabolism > Amino acid metabolism

Glycine cleavage system (module M00621, partly present)
1) Glycine + Lipoylprotein <=> [Protein]-S8-aminomethyldihydrolipoyllysine + CO2 (R03425, EC 1.4.4.2). Catalysed by glycine cleavage system P protein (glycine dehydrogenase) subunit 1: gcvPA (MSP5_003422).
2) [Protein]-S8-aminomethyldihydrolipoyllysine + Tetrahydrofolate <=> Dihydrolipoylprotein + 5,10-Methylenetetrahydrofolate + Ammonia (R04125, EC 2.1.2.10). Catalysed by glycine cleavage system T protein (aminomethyltransferase): gcvT (MSP5_003420).
3) Dihydrolipoylprotein => Lipoylprotein. Dihydrolipoylprotein + NAD+ <=> Lipoylprotein + NADH + H+ (R03815, EC 1.8.1.4). Catalysed by dihydrolipoyl dehydrogenase: lpdA (MSP5_000076), lpdA (MSP5_002921).
4) From the substrate of step 2: Glycine + Tetrahydrofolate => Ammonia + 5,10-Methylenetetrahydrofolate. Glycine + Tetrahydrofolate + NAD+ <=> 5,10-Methylenetetrahydrofolate + Ammonia + CO2 + NADH + H+ (R01221, EC 1.4.1.27). Catalysed by glycine cleavage system P protein (glycine dehydrogenase) subunit 1: gcvPA; dihydrolipoyl dehydrogenase: lpdA; glycine cleavage system T protein (aminomethyltransferase): gcvT; glycine cleavage system H protein: gcvH (MSP5_003421).

Serine biosynthesis, glycerate-3P => serine (module M00020, partly present)
1) 3-Phospho-D-glycerate <=> 3-Phosphonooxypyruvate. 3-Phospho-D-glycerate + NAD+ <=> 3-Phosphonooxypyruvate + NADH + H+ (R01513, EC 1.1.1.95). Catalysed by D-3-phosphoglycerate dehydrogenase / 2-oxoglutarate reductase: serA (MSP5_001906).
2) 3-Phosphonooxypyruvate <=> O-Phospho-L-serine. Reaction R04173.
3) O-Phospho-L-serine => L-Serine. O-Phospho-L-serine + H2O <=> L-Serine + Orthophosphate (R00582, EC 3.1.3.3). Catalysed by phosphoserine phosphatase: serB (MSP5_000216).

Further reactions
  L-Homoserine => O-Phospho-L-homoserine. ATP + L-Homoserine <=> ADP + O-Phospho-L-homoserine (R01771, EC 2.7.1.39). Catalysed by homoserine kinase type II: thrB (MSP5_002264).
  O-Phospho-L-homoserine => L-Threonine. O-Phospho-L-homoserine + H2O <=> L-Threonine + Orthophosphate (R01466, EC 4.2.3.1). Catalysed by threonine synthase: thrC (MSP5_002232).
  Glycine => 5-Aminolevulinate. Succinyl-CoA + Glycine <=> 5-Aminolevulinate + CoA + CO2 (R00830, EC 2.3.1.37). Catalysed by 5-aminolevulinate synthase: hemA (MSP5_002914).
  L-Serine => L-Tryptophan. L-Serine + Indoleglycerol phosphate <=> L-Tryptophan + D-Glyceraldehyde 3-phosphate + H2O (R02722, EC 4.2.1.20). Catalysed by tryptophan synthase alpha chain: trpA (MSP5_003155).
